Organism: Micromonospora auratinigra. Proteins placed by automatic annotation (unreviewed entries).

Sub-pathway: isopentenyl diphosphate from 1-deoxy-D-xylulose 5-phosphate
Step 1 of 6: 1-deoxy-D-xylulose-5-phosphate reductoisomerase (EC 1.1.1.267). Genes: dxr (GA0070611_6031, A0A1A9AAN2)
  2-C-methyl-D-erythritol 4-phosphate + NADP(+) = 1-deoxy-D-xylulose 5-phosphate + NADPH + H(+) [RHEA:13717]
Step 2 of 6: 2-C-methyl-D-erythritol 4-phosphate cytidylyltransferase (EC 2.7.7.60). Genes: ispD (GA0070611_0260, A0A1A8Z1G9), ispD (GA0070611_4202, A0A1A8ZY71)
  2-C-methyl-D-erythritol 4-phosphate + CTP + H(+) = 4-CDP-2-C-methyl-D-erythritol + diphosphate [RHEA:13429]
Step 3 of 6: 4-(cytidine 5'-diphospho)-2-C-methyl-D-erythritol kinase (EC 2.7.1.148). Genes: ispE (GA0070611_5274, A0A1A9A6C8)
  4-CDP-2-C-methyl-D-erythritol + ATP = 4-CDP-2-C-methyl-D-erythritol 2-phosphate + ADP + H(+) [RHEA:18437]
Step 4 of 6: 2-C-methyl-D-erythritol 2,4-cyclodiphosphate synthase (EC 4.6.1.12). Genes: ispF (GA0070611_4201, A0A1A8ZYB8)
  4-CDP-2-C-methyl-D-erythritol 2-phosphate = 2-C-methyl-D-erythritol 2,4-cyclic diphosphate + CMP [RHEA:23864]
Step 5 of 6: (E)-4-hydroxy-3-methylbut-2-enyl-diphosphate synthase (flavodoxin) (EC 1.17.7.3). Genes: ispG (GA0070611_6033, A0A1A9AAR1)
  (2E)-4-hydroxy-3-methylbut-2-enyl diphosphate + oxidized [flavodoxin] + H2O + 2 H(+) = 2-C-methyl-D-erythritol 2,4-cyclic diphosphate + reduced [flavodoxin] [RHEA:43604]
Step 6 of 6: 4-hydroxy-3-methylbut-2-enyl diphosphate reductase (EC 1.17.7.4). Genes: ispH (GA0070611_5412, A0A1A9A633)
  isopentenyl diphosphate + 2 oxidized [2Fe-2S]-[ferredoxin] + H2O = (2E)-4-hydroxy-3-methylbut-2-enyl diphosphate + 2 reduced [2Fe-2S]-[ferredoxin] + 2 H(+) [RHEA:24488]
  dimethylallyl diphosphate + 2 oxidized [2Fe-2S]-[ferredoxin] + H2O = (2E)-4-hydroxy-3-methylbut-2-enyl diphosphate + 2 reduced [2Fe-2S]-[ferredoxin] + 2 H(+) [RHEA:24825]

Pathway: isopentenyl diphosphate biosynthesis via DXP pathway (isoprenoid biosynthesis) in Micromonospora auratinigra.
